L-methionine biosynthesis via salvage pathway in Amycolatopsis pretoriensis

Class: Amino-acid biosynthesis. Proteins placed by automatic annotation (unreviewed entries).

Sub-pathway: L-methionine from S-methyl-5-thio-alpha-D-ribose 1-phosphate
Step 1 of 6: S-methyl-5-thioribose-1-phosphate isomerase (EC 5.3.1.23). Genes: mtnA (SAMN05421837_113110, A0A1H5RFX3)
  5-(methylsulfanyl)-alpha-D-ribose 1-phosphate = 5-(methylsulfanyl)-D-ribulose 1-phosphate [RHEA:19989]
Step 2 of 6: methylthioribulose 1-phosphate dehydratase (EC 4.2.1.109). Genes: mtnB (SAMN05421837_103806, A0A1H5QMV5)
  5-(methylsulfanyl)-D-ribulose 1-phosphate = 5-methylsulfanyl-2,3-dioxopentyl phosphate + H2O [RHEA:15549]
Step 3 of 6: acireductone synthase (EC 3.1.3.77). Genes: mtnC (SAMN05421837_103807, A0A1H5QMQ9)
  5-methylsulfanyl-2,3-dioxopentyl phosphate + H2O = 1,2-dihydroxy-5-(methylsulfanyl)pent-1-en-3-one + phosphate [RHEA:21700]
Step 5 of 6: acireductone dioxygenase (Ni(2+)-requiring) (EC 1.13.11.53); acireductone dioxygenase (Fe(2+)-requiring) (EC 1.13.11.54). Genes: mtnD (SAMN05421837_103805, A0A1H5QPV8), mtnD (SAMN05421837_112233, A0A1H5RFJ0)
  1,2-dihydroxy-5-(methylsulfanyl)pent-1-en-3-one + O2 = 3-(methylsulfanyl)propanoate + CO + formate + 2 H(+) [RHEA:14161]
  1,2-dihydroxy-5-(methylsulfanyl)pent-1-en-3-one + O2 = 4-methylsulfanyl-2-oxobutanoate + formate + 2 H(+) [RHEA:24504]
